Oxidative phosphorylation - Pseudomonas rhizosphaerae
KEGG pathway prh00190
Organism: Pseudomonas rhizosphaerae (Prokaryotes > Bacteria > other Gammaproteobacteria > Pseudomonas)
Genes are placed on KEGG's reference pathway by orthology. The organism may not use every step.
Class: Metabolism > Energy metabolism

Reactions:
  Succinate + Quinone => Fumarate + Hydroquinone. Quinone + Succinate <=> Hydroquinone + Fumarate (R02164, EC 1.3.5.1). Catalysed by succinate dehydrogenase flavoprotein subunit: sdhA (LT40_12835); succinate dehydrogenase iron-sulfur subunit: sdhB (LT40_12830); succinate dehydrogenase cytochrome b subunit: LT40_12845; succinate dehydrogenase membrane anchor subunit: LT40_12840.
  Ubiquinone + NADH + H+ => Ubiquinol + NAD+. Ubiquinone + NADH + H+ + 4 H+ <=> Ubiquinol + NAD+ + 4 H+ (R11945, EC 7.1.1.2). Catalysed by NADH-quinone oxidoreductase subunit B: LT40_11585; NADH-quinone oxidoreductase subunit E: LT40_11595; NADH-quinone oxidoreductase subunit F: LT40_11600; NADH-quinone oxidoreductase subunit G: LT40_11605; NADH-quinone oxidoreductase subunit H: LT40_11610; NADH-quinone oxidoreductase subunit I: LT40_11615; NADH-quinone oxidoreductase subunit J: LT40_11620; NADH-quinone oxidoreductase subunit K: LT40_11625; NADH-quinone oxidoreductase subunit L: LT40_11630; NADH-quinone oxidoreductase subunit M: LT40_11635; NADH-quinone oxidoreductase subunit N: LT40_11640; NADH-quinone oxidoreductase subunit C/D: LT40_11590.

Other genes on the map:
  LT40_11580: NADH-quinone oxidoreductase subunit
  LT40_19885: NADH dehydrogenase [K03885; EC 1.6.5.9]
  LT40_03980: ubiquinol-cytochrome

Modules complete in this genome:
  Cytochrome bd ubiquinol oxidase (M00153)
  NADH:quinone oxidoreductase, prokaryotes (M00144)
  Succinate dehydrogenase, prokaryotes (M00149)
